Target: EXOSC7
Organism: Homo sapiens
Evidence: text mining, prediction, high-throughput screens or automatic expansion of pathway diagrams; not curated as such by hand
Identifier: Q15024
Protein name: Exosome complex component RRP42

Text-mined or predicted regulation:
1. E2F4 (Transcription factor E2F4) regulates transcription of EXOSC7 [HTRIdb, PAZAR, DoRothEA confidence D; PMID 17531812]
2. Transcription factors without a cited paper, each regulates transcription of EXOSC7: CEBPA, CTCF, ETS1, FOXA1, VDR [PAZAR, DoRothEA confidence D]